MapMan bin: Photosynthesis > calvin cycle > transketolase
Species: Marchantia polymorpha
Database: MapMan bin assignment (PLAZA 5.0)
Identifier: 1.2.7
Parent bin: Photosynthesis > calvin cycle

Genes assigned to this bin (1):
- Mapoly0013s0012
